Organism: Rodentibacter ratti. Proteins placed by automatic annotation (unreviewed entries).

Member: cysteine desulfurase (EC 2.8.1.7). Genes: iscS (BKG92_02795, A0A1V3LAU3)
  (sulfur carrier)-H + L-cysteine = (sulfur carrier)-SH + L-alanine [RHEA:43892]

Pathway: iron-sulfur cluster biosynthesis (cofactor biosynthesis) in Rodentibacter ratti.
